Migut.F00088 targets
Mimulus guttatus, PlantRegMap

Method: promoter motif matches that lie in conserved elements or pass the FunTFBS conservation filter

Targets with a functional binding site (FunTFBS) (14):
Migut.F01079 Migut.N00522 Migut.C00065 Migut.J00787 Migut.F01077 Migut.K01111 Migut.N01093 Migut.C01165 Migut.F00273 Migut.D02255 Migut.I00446 Migut.F00424 Migut.D02390 Migut.F00477

Targets with a motif in a conserved element (79):
Migut.A00221, Migut.A00334, Migut.A00543, Migut.A00861, Migut.B00883, Migut.B01014, Migut.B01540, Migut.B01712, Migut.B01714, Migut.C01399, Migut.C01406, Migut.D00181, Migut.D00516, Migut.D00567, Migut.D00684, Migut.D00943, Migut.D02273, Migut.D02449, Migut.E00059, Migut.E00255, Migut.E00882, Migut.E01016, Migut.E01506, Migut.E01692, Migut.E01797,
Migut.F01006, Migut.F01028, Migut.F01085, Migut.F01276, Migut.F01588, Migut.F01989, Migut.F02050, Migut.G00137, Migut.G00169, Migut.G00291, Migut.G00521, Migut.G00758, Migut.G00907, Migut.G01029, Migut.G01296, Migut.H00118, Migut.H00811, Migut.H01181, Migut.H01287, Migut.H01299, Migut.H01613, Migut.H01735, Migut.H02527, Migut.I01116, Migut.I01216,
Migut.J01336, Migut.J01467, Migut.J01633, Migut.K00205, Migut.K00576, Migut.K01241, Migut.L00110, Migut.L00403, Migut.L00947, Migut.L01118, Migut.L01155, Migut.L01935, Migut.M00055, Migut.M00136, Migut.M00416, Migut.M00571, Migut.M01108, Migut.M01110, Migut.M01426, Migut.N00184, Migut.N00359, Migut.N00493, Migut.N01730, Migut.N01840, Migut.N02107,
Migut.N02113, Migut.N02648, Migut.O00113, Migut.O00406
